# Plpp1
Organism: Mus musculus (translated from human by orthology)
Evidence: text mining, prediction, high-throughput screens or automatic expansion of pathway diagrams; not curated as such by hand
Identifier: Q61469
Protein name: Phospholipid phosphatase 1

Text-mined or predicted regulation:
1. Egr1 (Early growth response protein 1) induces transcription of Plpp1 [ExTRI, PAZAR, DoRothEA confidence D; PMID 22355284]
2. Ets2 (Protein C-ets-2) induces transcription of Plpp1 [ExTRI; PMID 22355284]
3. Tp73 (Tumor protein p73) induces transcription of Plpp1 [GEREDB; PMID 17169329]
4. Transcription factors without a cited paper, each regulates transcription of Plpp1: Cbx2 [ReMap, DoRothEA confidence D]; Cebpa, Foxa1, Gata3, Hnf4a, Runx1, Stat1, Tal1, Tfap2c [PAZAR, DoRothEA confidence D]; Sox2 [JASPAR, PAZAR, DoRothEA confidence C]